A KEGG organism pathway
Organism: Gossypium hirsutum (upland cotton) (Eukaryotes > Plants > Eudicots > Mallow family)
Genes are placed on KEGG's reference pathway by orthology. The organism may not use every step.

Genes:
- 107893417: DNA replication licensing factor MCM5 [K02209; EC 5.6.2.3]
- 107937982: DNA replication licensing factor MCM5 [K02209; EC 5.6.2.3]
- 107912324: DNA replication licensing factor MCM7-like [K02210; EC 5.6.2.3]
- 107924650: DNA replication licensing factor MCM7 [K02210; EC 5.6.2.3]
- 107913539: DNA replication licensing factor MCM4-like [K02212; EC 5.6.2.3]
- 107920789: DNA replication licensing factor MCM4 [K02212; EC 5.6.2.3]
- 107897934: DNA polymerase alpha catalytic subunit [K02320; EC 2.7.7.7]
- 107913234: DNA polymerase alpha catalytic subunit-like [K02320; EC 2.7.7.7]
- 107943981: DNA polymerase epsilon catalytic subunit A isoform X1 [K02324; EC 2.7.7.7]
- 107959376: DNA polymerase epsilon catalytic subunit A isoform X1 [K02324; EC 2.7.7.7]
- 107907353: DNA polymerase epsilon subunit B [K02325; EC 2.7.7.7]
- 107907498: DNA polymerase epsilon subunit B-like [K02325; EC 2.7.7.7]
- 107906690: DNA polymerase epsilon subunit 3 [K02326; EC 2.7.7.7]
- 107959354: DNA polymerase epsilon subunit 3-like [K02326; EC 2.7.7.7]
- 107893529: DNA polymerase delta catalytic subunit-like isoform X2 [K02327; EC 2.7.7.7]
- 107920673: DNA polymerase delta catalytic subunit isoform X1 [K02327; EC 2.7.7.7]
- 107917795: DNA polymerase I B, chloroplastic\/mitochondrial isoform X1 [K02335; EC 2.7.7.7]
- 107938642: DNA polymerase I B, chloroplastic\/mitochondrial [K02335; EC 2.7.7.7]
- 107888453: DNA replication licensing factor MCM2 [K02540; EC 5.6.2.3]
- 107888519: DNA replication licensing factor MCM2 [K02540; EC 5.6.2.3]
- 107910656: DNA replication licensing factor MCM2 [K02540; EC 5.6.2.3]
- 107905873: DNA replication licensing factor MCM3 [K02541; EC 5.6.2.3]
- 107913776: DNA replication licensing factor MCM3 [K02541; EC 5.6.2.3]
- 107935920: DNA replication licensing factor MCM3 [K02541; EC 5.6.2.3]
- 107942638: DNA replication licensing factor MCM3-like isoform X1 [K02541; EC 5.6.2.3]
- 107908531: DNA replication licensing factor MCM6 isoform X1 [K02542; EC 5.6.2.3]
- 107938485: LOW QUALITY PROTEIN: DNA replication licensing factor MCM6 [K02542; EC 5.6.2.3]
- 107947091: DNA primase small subunit [K02684; EC 2.7.7.102]
- 107947115: DNA primase small subunit [K02684; EC 2.7.7.102]
- 107917216: uncharacterized protein LOC107917216 [K03504]
- 107890121: uncharacterized protein LOC107890121 [K03505]
- 107913572: uncharacterized protein LOC107913572 [K03505]
- 107895056: flap endonuclease 1-like isoform X1 [K04799; EC 3.1.-.-]
- 107896560: flap endonuclease 1 [K04799; EC 3.1.-.-]
- 107916254: flap endonuclease 1 [K04799; EC 3.1.-.-]
- 107918535: flap endonuclease 1 isoform X1 [K04799; EC 3.1.-.-]
- 107887093: replication protein A 70 kDa DNA-binding subunit B [K07466]
- 107893353: replication protein A 70 kDa DNA-binding subunit A-like isoform X1 [K07466]
- 107932071: replication protein A 70 kDa DNA-binding subunit A-like isoform X1 [K07466]
- 107946806: LOW QUALITY PROTEIN: replication protein A 70 kDa DNA-binding subunit C [K07466]
- 107947368: replication protein A 70 kDa DNA-binding subunit E [K07466]
- 107949785: replication protein A 70 kDa DNA-binding subunit B [K07466]
- 107902878: replication protein A 32 kDa subunit B [K10739]
- 107896297: DNA replication ATP-dependent helicase\/nuclease JHS1-like isoform X1 [K10742; EC 5.6.2.3, 3.1.-.-]
- 107948602: DNA replication ATP-dependent helicase\/nuclease JHS1-like isoform X2 [K10742; EC 5.6.2.3, 3.1.-.-]
- 107904187: ribonuclease H2 subunit A [K10743; EC 3.1.26.4]
- 107904365: ribonuclease H2 subunit A [K10743; EC 3.1.26.4]
- 107887527: DNA ligase 1 [K10747; EC 6.5.1.1, 6.5.1.6, 6.5.1.7]
- 107927137: DNA ligase 1 isoform X1 [K10747; EC 6.5.1.1, 6.5.1.6, 6.5.1.7]
- 107925577: replication factor C subunit 3-like [K10756]
- 107940558: replication factor C subunit 5 [K10756]

This pathway is DNA replication - Gossypium hirsutum (upland cotton).
KEGG pathway ghi03030
Class: Genetic Information Processing > Replication and repair
